Vitamin B6 metabolism - Corynebacterium glaucum
KEGG pathway cgv00750
Organism: Corynebacterium glaucum (Prokaryotes > Bacteria > Actinomycetota > Corynebacterium)
Genes are placed on KEGG's reference pathway by orthology. The organism may not use every step.
Class: Metabolism > Metabolism of cofactors and vitamins

Reactions
  2-Oxo-3-hydroxy-4-phosphobutanoate <=> O-Phospho-4-hydroxy-L-threonine. O-Phospho-4-hydroxy-L-threonine + 2-Oxoglutarate <=> 2-Oxo-3-hydroxy-4-phosphobutanoate + L-Glutamate (R05085, EC 2.6.1.52). Catalysed by phosphoserine aminotransferase: serC (CGLAU_03435).
  D-Ribose 5-phosphate + D-Glyceraldehyde 3-phosphate + L-Glutamine => Pyridoxal phosphate. D-Ribose 5-phosphate + D-Glyceraldehyde 3-phosphate + L-Glutamine <=> Pyridoxal phosphate + L-Glutamate + 3 H2O + Orthophosphate (R10089, EC 4.3.3.6). Catalysed by pyridoxal 5'-phosphate synthase pdxS subunit: pdxS (CGLAU_06390).
  O-Phospho-4-hydroxy-L-threonine => 4-Hydroxy-L-threonine. O-Phospho-4-hydroxy-L-threonine + H2O <=> 4-Hydroxy-L-threonine + Orthophosphate (R05086, EC 4.2.3.1). Catalysed by threonine synthase: thrC (CGLAU_08755).
  Pyridoxal => Pyridoxal phosphate. ATP + Pyridoxal <=> ADP + Pyridoxal phosphate (R00174, EC 2.7.1.35). Catalysed by pyridoxine kinase: pdxY1 (CGLAU_09375), pdxY2 (CGLAU_09385).
  Pyridoxine => Pyridoxine phosphate. ATP + Pyridoxine <=> ADP + Pyridoxine phosphate (R01909, EC 2.7.1.35). Catalysed by pyridoxine kinase: pdxY1, pdxY2.
  Pyridoxamine => Pyridoxamine phosphate. ATP + Pyridoxamine <=> ADP + Pyridoxamine phosphate (R02493, EC 2.7.1.35). Catalysed by pyridoxine kinase: pdxY1, pdxY2.
